One subsystem of EMBL GEMs Thermoactinospora rubra YIM 77501, a genome-scale metabolic model of Thermoactinospora rubra YIM 77501: 39 reactions and 43 genes.
The model file names no subsystems; reactions are grouped by the subsystem or pathway that their identifiers have in BiGG, VMH, KEGG or MetaCyc, so a group may be only a fragment of its pathway.

- N2-Acetyl-L-ornithine + H2O → Acetate + Ornithine in the cytosol. Acetylornithine deacetylase (EC 3.5.1.16), encoded by WP_084965964.1.
- Carbamoyl phosphate + Ornithine ⇌ L-Citrulline + H+ + Phosphate in the cytosol. Ornithine carbamoyltransferase (EC 2.1.3.3), encoded by WP_084957939.1 or WP_084965426.1.
- L-Aspartate + ATP + L-Citrulline → AMP + N(omega)-(L-Arginino)succinate + H+ + Diphosphate in the cytosol. Argininosuccinate synthase (EC 6.3.4.5), encoded by WP_084957937.1 or WP_084960520.1.
- N(omega)-(L-Arginino)succinate ⇌ L-Arginine + Fumarate in the cytosol. Argininosuccinate lyase (EC 4.3.2.1), encoded by WP_084957936.1 or WP_084960520.1.
- L-Arginine + Pyruvate ⇌ L-Alanine + 2-Oxoarginine in the cytosol. L Arginine pyruvate transaminase (EC 2.6.1.84), encoded by WP_084962325.1.
- H+ + 2-Oxoarginine → CO2 + 4-Guanidinobutanal in the cytosol. Oxoarginine decarboxylase (EC 4.1.1.75), encoded by WP_084956341.1.
- H2O + NAD+ + 4-Guanidinobutanal → 2 H+ + NADH + 4 Guanidinobutanoate in the cytosol. 4 Guanidinobutanoate (EC 1.2.1.54), encoded by WP_084957830.1.
- H2O + 4 Guanidinobutanoate → 4-Aminobutanoate + Urea in the cytosol. 4-Guanidinobutanoate amidinohydrolase (EC 3.5.3.7), encoded by WP_084961307.1.
- 4-Aminobutanoate + 2-Oxoglutarate → L-Glutamate + Succinic semialdehyde in the cytosol. 4-aminobutyrate transaminase (EC 2.6.1.19), encoded by WP_084958946.1 or WP_084959028.1.
- Acetyl-CoA + L-Glutamate → N-Acetyl-L-glutamate + CoA + H+ in the cytosol. N-acetylglutamate synthase (EC 2.3.1.1), encoded by WP_084956846.1 or WP_084957942.1 or WP_084958853.1.
- N-Acetyl-L-glutamate + ATP → N-Acetyl-L-glutamyl 5-phosphate + ADP in the cytosol. Acetylglutamate kinase (EC 2.7.2.8), encoded by WP_084957941.1.
- N-Acetyl-L-glutamate 5-semialdehyde + NADP+ + Phosphate ⇌ N-Acetyl-L-glutamyl 5-phosphate + H+ + NADPH in the cytosol. N-acetyl-g-glutamyl-phosphate reductase (EC 1.2.1.38), encoded by WP_084958127.1.
- N2-Acetyl-L-ornithine + 2-Oxoglutarate ⇌ N-Acetyl-L-glutamate 5-semialdehyde + L-Glutamate in the cytosol. Acetylornithine transaminase (EC 2.6.1.11), encoded by WP_084957940.1 or WP_084959022.1.
- N-Acetyl-L-glutamate 5-semialdehyde + H2O → Acetate + L-Glutamate 5-semialdehyde in the cytosol. N-acetylornithine deacetylase, encoded by WP_084965964.1.
- L-Glutamate 5-semialdehyde → 1-Pyrroline-5-carboxylate + H+ + H2O in the cytosol. L-glutamate 5-semialdehyde dehydratase (spontaneous), spontaneous (no gene).
- 1-Pyrroline-5-carboxylate + 2 H2O + NAD+ → L-Glutamate + H+ + NADH in the cytosol. 1-pyrroline-5-carboxylate dehydrogenase (EC 1.5.1.12), encoded by WP_084957754.1 or WP_084964008.1.
- ATP + L-Glutamate → ADP + L-Glutamate 5-phosphate in the cytosol. Glutamate 5-kinase (EC 2.7.2.11), encoded by WP_084963041.1.
- L-Glutamate 5-phosphate + H+ + NADPH → L-Glutamate 5-semialdehyde + NADP+ + Phosphate in the cytosol. Glutamate-5-semialdehyde dehydrogenase (EC 1.2.1.41), encoded by WP_084963043.1.
- L-Glutamate 5-phosphate + H+ + NADH → L-Glutamate 5-semialdehyde + NAD+ + Phosphate in the cytosol. Glutamate 5 semialdehyde dehydrogenase (EC 1.2.1.41), encoded by WP_084963043.1.
- L-Glutamate + 2-keto-4-methylthiobutyrate → 2-Oxoglutarate + L-Methionine in the cytosol. 2-keto-4-methylthiobutyrate transamination (EC 2.6.1.5, 2.6.1.57), encoded by WP_084965679.1.
- 2-Oxoglutarate + Ornithine → L-Glutamate + L-Glutamate 5-semialdehyde in the cytosol. Ornithine transaminase (EC 2.6.1.13), encoded by WP_084962610.1.
- 2-Oxoglutarate + Putrescine → 4-Aminobutanal + L-Glutamate in the cytosol. Putrescine Transaminase (EC 2.6.1.82), no gene assigned.
- 4-Aminobutanal + H2O + NAD+ → 4-Aminobutanoate + 2 H+ + NADH in the cytosol. Aminobutyraldehyde dehydrogenase (EC 1.2.1.3), encoded by WP_084961295.1 or WP_084964640.1.
- 1-Pyrroline-5-carboxylate + 2 H+ + NADPH → NADP+ + L-Proline in the cytosol. Pyrroline-5-carboxylate reductase (EC 1.5.1.2), encoded by WP_084955979.1.
- FAD + L-Proline → 1-Pyrroline-5-carboxylate + FADH2 + H+ in the cytosol. Proline dehydrogenase (EC 1.5.99.8), encoded by WP_084957754.1 or WP_084964006.1.
- 1-Pyrroline-5-carboxylate + 2 H+ + NADH → NAD+ + L-Proline in the cytosol. Pyrroline-5-carboxylate reductase(nadh) (EC 1.5.99.8), encoded by WP_084955979.1.
- H2O + NAD+ + Succinic semialdehyde → 2 H+ + NADH + Succinate in the cytosol. Succinate-semialdehyde dehydrogenase (NAD) (EC 1.2.1.24), encoded by WP_084959031.1 or WP_084959787.1.
- H2O + NADP+ + Succinic semialdehyde → 2 H+ + NADPH + Succinate in the cytosol. Succinate-semialdehyde dehydrogenase (NADP) (EC 1.2.1.79), encoded by WP_084959031.1 or WP_084960693.1 or WP_084960778.1.
- Ornithine → Ammonium + L-Proline in the cytosol. Ornithine cyclodeaminase (EC 4.3.1.12), encoded by WP_084958230.1.
- H+ + Ornithine → CO2 + Putrescine in the cytosol. Ornithine Decarboxylase (EC 4.1.1.17), encoded by WP_084960739.1.
- S-Adenosylmethioninamine + Putrescine → 5-Methylthioadenosine + H+ + Spermidine in the cytosol. Spermidine synthase (EC 2.5.1.16), no gene assigned.
- 5-Methylthioadenosine + Phosphate → Adenine + 5-Methylthio-5-deoxy-D-ribose 1-phosphate in the cytosol. 5  methylthioadenosine phosphorylase (EC 2.4.2.28), encoded by WP_084965804.1.
- 5-Methylthio-5-deoxy-D-ribose 1-phosphate ⇌ 5-Methylthio-5-deoxy-D-ribulose 1-phosphate in the cytosol. 5-methylthioribose-1-phosphate isomerase (EC 5.3.1.23), encoded by WP_084958487.1.
- 5-Methylthio-5-deoxy-D-ribulose 1-phosphate → H2O + 2,3-diketo-5-methylthio-1-phosphopentane in the cytosol. 5-Methylthio-5-deoxy-D-ribulose 1-phosphate dehydratase (EC 4.2.1.109), no gene assigned.
- 3 H2O + 2 NAD+ + 2,3-diketo-5-methylthio-1-phosphopentane → Formate + 4 H+ + 2 NADH + Phosphate + 2-keto-4-methylthiobutyrate in the cytosol. 2,3-diketo-5-methylthio-1-phosphopentane degradation reaction, no gene assigned.
- S-Adenosyl-L-methionine + H+ → S-Adenosylmethioninamine + CO2 in the cytosol. Adenosylmethionine decarboxylase (EC 4.1.1.50), no gene assigned.
- Agmatine + H2O → Putrescine + Urea in the cytosol. Agmatinase (EC 3.5.3.11), encoded by WP_084960935.1 or WP_084961307.1 or WP_084963266.1 or WP_084964755.1.
- H2O + L-Prolinylglycine → Glycine + L-Proline in the cytosol. Aminopeptidase (pro-gly), encoded by WP_084957443.1.
- 2 ATP + L-Glutamine + H2O + Bicarbonate → 2 ADP + Carbamoyl phosphate + L-Glutamate + 2 H+ + Phosphate in the cytosol. Carbamoyl-phosphate synthase (glutamine-hydrolysing) (EC 6.3.5.5), encoded by WP_084956743.1 or WP_084956745.1.

Genes: WP_084958946.1, WP_084959028.1, WP_084961295.1, WP_084964640.1, WP_084957941.1, WP_084956846.1, WP_084957942.1, WP_084958853.1, WP_084965964.1, WP_084957940.1, WP_084959022.1, WP_084960935.1, WP_084961307.1, WP_084963266.1, WP_084964755.1, WP_084958127.1, WP_084957443.1, WP_084957936.1, WP_084960520.1, WP_084957937.1, WP_084962325.1, WP_084956743.1, WP_084956745.1, WP_084963043.1, WP_084957830.1, WP_084963041.1, WP_084965804.1, WP_084958487.1, WP_084956341.1, WP_084957939.1, WP_084965426.1, WP_084958230.1, WP_084960739.1, WP_084962610.1, WP_084957754.1, WP_084964008.1, WP_084955979.1, WP_084964006.1, WP_084959031.1, WP_084959787.1, WP_084960693.1, WP_084960778.1, WP_084965679.1

Subsystem: Arginine and proline metabolism